A KEGG organism pathway
Organism: Sedimentisphaera cyanobacteriorum L21-RPul-D3 (Prokaryotes > Bacteria > Planctomycetota > Sedimentisphaera)
Derived from the reference map by orthology, which does not show that the pathway is active here.

Reaction sequence 1
Step 1: Pantothenate => D-4'-Phosphopantothenate. ATP + Pantothenate <=> ADP + D-4'-Phosphopantothenate (R03018, EC 2.7.1.33). Catalysed by type III pantothenate kinase: coaX (L21SP3_02312).
Step 2: D-4'-Phosphopantothenate => (R)-4'-Phosphopantothenoyl-L-cysteine. CTP + D-4'-Phosphopantothenate + L-Cysteine <=> CMP + Diphosphate + (R)-4'-Phosphopantothenoyl-L-cysteine (R04231, EC 6.3.2.5). Catalysed by phosphopantothenoylcysteine decarboxylase / phosphopantothenate---cysteine ligase: coaBC_1 (L21SP3_00378).
Step 3: (R)-4'-Phosphopantothenoyl-L-cysteine => Pantetheine 4'-phosphate. (R)-4'-Phosphopantothenoyl-L-cysteine <=> Pantetheine 4'-phosphate + CO2 (R03269, EC 4.1.1.36). Catalysed by phosphopantothenoylcysteine decarboxylase: coaBC_2 (L21SP3_01730); phosphopantothenoylcysteine decarboxylase / phosphopantothenate---cysteine ligase: coaBC_1.
Step 4: Pantetheine 4'-phosphate <=> Dephospho-CoA. ATP + Pantetheine 4'-phosphate <=> Diphosphate + Dephospho-CoA (R03035, EC 2.7.7.3). Catalysed by pantetheine-phosphate adenylyltransferase: coaD (L21SP3_01152).
Step 5: Dephospho-CoA => CoA. ATP + Dephospho-CoA <=> ADP + CoA (R00130, EC 2.7.1.24). Catalysed by dephospho-CoA kinase: coaE (L21SP3_00024).

Reaction sequence 2 (genes listed for only part of it)
Step 1: L-Valine <=> 3-Methyl-2-oxobutanoic acid. L-Valine + 2-Oxoglutarate <=> 3-Methyl-2-oxobutanoic acid + L-Glutamate (R01214, EC 2.6.1.42). Catalysed by branched-chain amino acid aminotransferase: ilvE (L21SP3_00306).
Step 2: 3-Methyl-2-oxobutanoic acid => 2-Dehydropantoate. 5,10-Methylenetetrahydrofolate + 3-Methyl-2-oxobutanoic acid + H2O <=> Tetrahydrofolate + 2-Dehydropantoate (R01226, EC 2.1.2.11). Catalysed by 3-methyl-2-oxobutanoate hydroxymethyltransferase: panB (L21SP3_01745).
Step 3: 2-Dehydropantoate <=> (R)-Pantoate. Reaction R02472. No gene is listed for this step.
Step 4: New starting compound: L-Aspartate => beta-Alanine. L-Aspartate <=> beta-Alanine + CO2 (R00489, EC 4.1.1.11). Catalysed by aspartate 1-decarboxylase: panD (L21SP3_00824).
Step 5: (R)-Pantoate + beta-Alanine => Pantothenate. ATP + (R)-Pantoate + beta-Alanine <=> AMP + Diphosphate + Pantothenate (R02473, EC 6.3.2.1). Catalysed by pantoate--beta-alanine ligase: panC (L21SP3_01031).

Further reactions
  CoA + Apo-[acyl-carrier protein] => Acyl-carrier protein + Adenosine 3',5'-bisphosphate. CoA + Apo-[acyl-carrier protein] <=> Adenosine 3',5'-bisphosphate + Acyl-carrier protein (R01625, EC 2.7.8.7). Catalysed by holo-[acyl-carrier protein] synthase: acpS (L21SP3_02297).
  Pyruvate => (S)-2-Acetolactate. (S)-2-Acetolactate + CO2 <=> 2 Pyruvate (R00226, EC 2.2.1.6). Catalysed by acetolactate synthase I/II/III large subunit: ilvB (L21SP3_01114); acetolactate synthase I/III small subunit: ilvH (L21SP3_01113).
  (S)-2-Acetolactate => (R)-2,3-Dihydroxy-3-methylbutanoate. (R)-2,3-Dihydroxy-3-methylbutanoate + NADP+ <=> (S)-2-Acetolactate + NADPH + H+ (R04439, EC 1.1.1.86). Catalysed by ketol-acid reductoisomerase: ilvC (L21SP3_01112).
  (R)-2,3-Dihydroxy-3-methylbutanoate => 3-Methyl-2-oxobutanoic acid. (R)-2,3-Dihydroxy-3-methylbutanoate <=> 3-Methyl-2-oxobutanoic acid + H2O (R04441, EC 4.2.1.9). Catalysed by dihydroxy-acid dehydratase: ilvD (L21SP3_01074).
  Pantetheine => Pantetheine 4'-phosphate. ATP + Pantetheine <=> ADP + Pantetheine 4'-phosphate (R02971, EC 2.7.1.33). Catalysed by type III pantothenate kinase: coaX.
  N-((R)-Pantothenoyl)-L-cysteine => (R)-4'-Phosphopantothenoyl-L-cysteine. ATP + N-((R)-Pantothenoyl)-L-cysteine <=> ADP + (R)-4'-Phosphopantothenoyl-L-cysteine (R04391, EC 2.7.1.33). Catalysed by type III pantothenate kinase: coaX.

Compounds on the reference map, across all species
CoA; Pyruvate; L-Aspartate; Adenosine 3',5'-bisphosphate; L-Cysteine; beta-Alanine; Uracil; 3-Methyl-2-oxobutanoic acid; L-Valine; Acyl-carrier protein; 5,6-Dihydrouracil; (R)-Pantoate; Spermine; Pantetheine; Pantothenate; Dephospho-CoA; 2-Dehydropantoate; (R)-4-Dehydropantoate; (R)-3,3-Dimethylmalate; Pantetheine 4'-phosphate; 3-Ureidopropionate; D-4'-Phosphopantothenate; Apo-[acyl-carrier protein]; N-((R)-Pantothenoyl)-L-cysteine; (R)-2,3-Dihydroxy-3-methylbutanoate; (R)-4'-Phosphopantothenoyl-L-cysteine; 3-Aminopropanal; Pantothenol; (S)-2-Acetolactate; (R)-4-Phosphopantoate

Name of this pathway: Pantothenate and CoA biosynthesis - Sedimentisphaera cyanobacteriorum L21-RPul-D3
KEGG pathway pbu00770
Class: Metabolism > Metabolism of cofactors and vitamins

Modules complete in this genome
  Valine/isoleucine biosynthesis, pyruvate => valine / 2-oxobutanoate => isoleucine (M00019)
  Coenzyme A biosynthesis, pantothenate => CoA (M00120)

Related pathways
  Glycolysis / Gluconeogenesis; Pyrimidine metabolism; Alanine, aspartate and glutamate metabolism; Cysteine and methionine metabolism; Arginine and proline metabolism; beta-Alanine metabolism; Propanoate metabolism
